Organism: Quercus lobata
Source: MapMan bin assignment (PLAZA 5.0)

Scaffold nucleoporin (1):
QL02p088328

Scaffold nucleoporin (1):
QL11p047649

Scaffold nucleoporin (1):
NUP155

Scaffold nucleoporin (2):
QL93p0275_0011, CPR5

MapMan bin: Protein translocation > nucleus > nucleocytoplasmic transport > nuclear pore complex (NPC) > inner ring
Identifier: 23.5.1.1.2
Parent bin: Protein translocation > nucleus > nucleocytoplasmic transport > nuclear pore complex (NPC)
Child terms with annotated genes: Protein translocation > nucleus > nucleocytoplasmic transport > nuclear pore complex (NPC) > inner ring > scaffold nucleoporin (NUP205) (1); Protein translocation > nucleus > nucleocytoplasmic transport > nuclear pore complex (NPC) > inner ring > scaffold nucleoporin (NUP188) (1); Protein translocation > nucleus > nucleocytoplasmic transport > nuclear pore complex (NPC) > inner ring > scaffold nucleoporin (NUP155) (1); Protein translocation > nucleus > nucleocytoplasmic transport > nuclear pore complex (NPC) > inner ring > scaffold nucleoporin (CPR5) (2)
